One subsystem of SRR22360832_bin.23 (ParkinsonLab/Chicken_microbiome), a genome-scale metabolic model of Candidatus Scatosoma pullistercoris: 5 reactions and 4 genes.

reaction | equation | compartment | EC | gene rule | PMID
N-Acetyl-D-glucosamine-6-phosphate amidohydrolase | H2O + N-Acetyl-D-glucosamine 6-phosphate → Acetate + D-Glucosamine phosphate | cytosol | 3.5.1.25, 3.5.1.80 | k141_146713_4559_3543 or k141_19887_22651_21623 | -
N-Acetyl-D-galactosamine 6-phosphate amidohydrolase | H2O + N-Acetyl-D-galactosamine 6-phosphate ⇌ Acetate + D-Galactosamine 6-phosphate | cytosol | 3.5.1.25, 3.5.1.80 | k141_146713_4559_3543 or k141_19887_22651_21623 | -
D-glucosamine-6-phosphate aminohydrolase (ketol isomerizing) | H2O + D-Glucosamine phosphate → NH3 + D-fructose-6-phosphate | cytosol | 3.5.99.6, 5.3.1.10 | k141_19887_23525_22806 | -
D-glucosamine-6-phosphate aminohydrolase (ketol isomerizing) | H2O + D-Glucosamine phosphate → NH3 + 6-O-phosphonato-beta-D-fructofuranose | cytosol | 3.5.99.6, 5.3.1.10 | k141_19887_23525_22806 | -
N-Acetyl-D-glucosamine 1-phosphate 1,6-phosphomutase | N-Acetyl-D-glucosamine 6-phosphate ⇌ N-Acetyl-D-glucosamine1-phosphate | cytosol | 5.4.2.3, 2.7.5.2 | k141_34095_6562_7926 | -

Genes: k141_19887_23525_22806, k141_146713_4559_3543, k141_19887_22651_21623, k141_34095_6562_7926

Subsystem: chitin derivatives degradation